Pentose phosphate pathway in Trichocoleus desertorum NBK24

Genome GCF_030409055.1 (Cyanobacteriota); 7 of 8 orthologous groups present.

- Zwf, Glucose-6-phosphate dehydrogenase (COG0364; EC 1.1.1.49): PH595_RS17270 (WP_290222549.1, 509 aa)
- Pgl, 6-phosphogluconolactonase (COG0363; EC 3.1.1.31): PH595_RS12345 (WP_290228404.1, 240 aa)
- Gnd, 6-phosphogluconate dehydrogenase (COG0362; EC 1.1.1.44): PH595_RS02385 (WP_290226178.1, 507 aa)
- Rpe, Ribulose-5-phosphate 3-epimerase (COG0036; EC 5.1.3.1): PH595_RS13700 (WP_290221476.1, 233 aa)
- RpiA, Ribose 5-phosphate isomerase A (COG0120; EC 5.3.1.6): PH595_RS19765 (WP_290223412.1, 236 aa)
- TktA, Transketolase (COG0021; EC 2.2.1.1): PH595_RS12455 (WP_290220911.1, 669 aa)
- TalB, Transaldolase (COG0176; EC 2.2.1.2): PH595_RS17265 (WP_290222547.1, 381 aa), PH595_RS24615 (WP_290225134.1, 236 aa)
Not found in this genome: RpiB (COG0698)
